Pathway: One carbon pool by folate - Nitrospira defluvii
KEGG pathway nde00670
Organism: Nitrospira defluvii (Prokaryotes > Bacteria > Nitrospirota > Nitrospira)
Genes are placed on KEGG's reference pathway by orthology. The organism may not use every step.
Class: Metabolism > Metabolism of cofactors and vitamins

## C1-unit interconversion, prokaryotes (module M00140, complete in this genome)
1. Tetrahydrofolate <=> 5,10-Methylenetetrahydrofolate. 5,10-Methylenetetrahydrofolate + Glycine + H2O <=> Tetrahydrofolate + L-Serine (R00945, EC 2.1.2.1). Catalysed by glycine hydroxymethyltransferase: glyA (NIDE0168).
2. 5,10-Methylenetetrahydrofolate <=> 5,10-Methenyltetrahydrofolate. 5,10-Methylenetetrahydrofolate + NADP+ <=> 5,10-Methenyltetrahydrofolate + NADPH (R01220, EC 1.5.1.5). Catalysed by methylenetetrahydrofolate dehydrogenase (NADP+) / methenyltetrahydrofolate cyclohydrolase: folD (NIDE0810).
3. 5,10-Methenyltetrahydrofolate <=> 10-Formyltetrahydrofolate. 5,10-Methenyltetrahydrofolate + H2O <=> 10-Formyltetrahydrofolate + H+ (R01655, EC 3.5.4.9). Catalysed by methylenetetrahydrofolate dehydrogenase (NADP+) / methenyltetrahydrofolate cyclohydrolase: folD.
4. 10-Formyltetrahydrofolate <=> Tetrahydrofolate. Tetrahydrofolate + Formate + ATP <=> ADP + Orthophosphate + 10-Formyltetrahydrofolate (R00943, EC 6.3.4.3). Catalysed by formate--tetrahydrofolate ligase: fhs (NIDE3713).

## Methionine degradation (module M00035, partly present)
1. L-Methionine => S-Adenosyl-L-methionine. Orthophosphate + Diphosphate + S-Adenosyl-L-methionine <=> ATP + L-Methionine + H2O (R00177, EC 2.5.1.6). Catalysed by S-adenosylmethionine synthetase: metK (NIDE0846).
2. S-Adenosyl-L-methionine => S-Adenosyl-L-homocysteine. Reaction R04858. No gene is listed for this step.
3. S-Adenosyl-L-homocysteine => L-Homocysteine. S-Adenosyl-L-homocysteine + H2O <=> Adenosine + L-Homocysteine (R00192, EC 3.13.2.1). Catalysed by adenosylhomocysteinase: ahcY (NIDE0845).
4. L-Serine + L-Homocysteine => L-Cystathionine. Reaction R01290. No gene is listed for this step.

## Further reactions
- 5-Methyltetrahydrofolate <=> Tetrahydrofolate. 5-Methyltetrahydrofolate + L-Homocysteine <=> Tetrahydrofolate + L-Methionine (R00946, EC 2.1.1.13). Catalysed by 5-methyltetrahydrofolate--homocysteine methyltransferase: metH (NIDE1868).
- Tetrahydrofolate <=> 5,10-Methylenetetrahydrofolate. [Protein]-S8-aminomethyldihydrolipoyllysine + Tetrahydrofolate <=> Dihydrolipoylprotein + 5,10-Methylenetetrahydrofolate + Ammonia (R04125, EC 2.1.2.10). Catalysed by glycine cleavage system T protein (aminomethyltransferase): gcvT (NIDE0320).
- 5,10-Methylenetetrahydrofolate => 5-Methyltetrahydrofolate. 5-Methyltetrahydrofolate + NAD+ <=> 5,10-Methylenetetrahydrofolate + NADH + H+ (R07168, EC 1.5.1.54). Catalysed by methylenetetrahydrofolate reductase (NADH): metF (NIDE0811).
- 5,10-Methenyltetrahydrofolate => Folinic acid. Folinic acid <=> 5,10-Methenyltetrahydrofolate + H2O (R02300, EC 2.1.2.10). Catalysed by glycine cleavage system T protein (aminomethyltransferase): gcvT.
- 5,10-Methenyltetrahydrofolate <=> 5-Formiminotetrahydrofolate. 5-Formiminotetrahydrofolate + H+ <=> 5,10-Methenyltetrahydrofolate + Ammonia (R02302, EC 4.3.1.4). Catalysed by glutamate formiminotransferase / formiminotetrahydrofolate cyclodeaminase: NIDE4164.
- 5-Formiminotetrahydrofolate <=> Tetrahydrofolate. 5-Formiminotetrahydrofolate + L-Glutamate <=> Tetrahydrofolate + N-Formimino-L-glutamate (R02287, EC 2.1.2.5). Catalysed by glutamate formiminotransferase / formiminotetrahydrofolate cyclodeaminase: NIDE4164.
- 5,10-Methenyltetrahydrofolate => Tetrahydrofolate. 5'-Phosphoribosylglycinamide + 5,10-Methenyltetrahydrofolate + H2O <=> 5'-Phosphoribosyl-N-formylglycinamide + Tetrahydrofolate (R04326, EC 2.1.2.2). Catalysed by phosphoribosylglycinamide formyltransferase 1: purN (NIDE1225).
- Folinic acid => Tetrahydrofolate. Folinic acid + L-Glutamate <=> Tetrahydrofolate + N-Formyl-L-glutamate (R03189, EC 2.1.2.5). Catalysed by glutamate formiminotransferase / formiminotetrahydrofolate cyclodeaminase: NIDE4164.
- 10-Formyltetrahydrofolate <=> Tetrahydrofolate. 10-Formyltetrahydrofolate + 5'-Phosphoribosylglycinamide <=> Tetrahydrofolate + 5'-Phosphoribosyl-N-formylglycinamide (R04325, EC 2.1.2.2). Catalysed by phosphoribosylglycinamide formyltransferase 1: purN.
- 10-Formyltetrahydrofolate <=> Tetrahydrofolate. 10-Formyltetrahydrofolate + 1-(5'-Phosphoribosyl)-5-amino-4-imidazolecarboxamide <=> Tetrahydrofolate + 1-(5'-Phosphoribosyl)-5-formamido-4-imidazolecarboxamide (R04560, EC 2.1.2.3). Catalysed by phosphoribosylaminoimidazolecarboxamide formyltransferase / IMP cyclohydrolase: purH (NIDE2574).

## Other genes on the map
- gcvP (NIDE0312): Glycine dehydrogenase, glycine cleavage system P protein [K00281; EC 1.4.4.2]
- lpd (NIDE2727): Dihydrolipoyl dehydrogenase, E3 component of Pyruvate and 2-oxoglutarate dehydrogenase complexes [K00382; EC 1.8.1.4]
- gcvH (NIDE2728): Glycine cleavage system, H protein [K02437]

## Modules complete in this genome
- C1-unit interconversion, prokaryotes (M00140)
- Glycine cleavage system (M00621)
